Solute transport > porins > outer membrane porin (OEP24)
Dioscorea dumetorum, MapMan bin assignment (PLAZA 5.0)

Identifier: 24.4.4
Parent bin: Solute transport > porins

Genes assigned to this bin (3):
- DDU273G0266
- DDU801G0014
- DDU394G0019
